FMN biosynthesis in Epilithonimonas hispanica

Class: Cofactor biosynthesis. Proteins placed by automatic annotation (unreviewed entries).

Sub-pathway: FMN from riboflavin (ATP route)
Step 1 of 1: riboflavin kinase (EC 2.7.1.26); FAD synthase (EC 2.7.7.2). Genes: DRF58_05155 (A0A3D9D188)
  riboflavin + ATP = FMN + ADP + H(+) [RHEA:14357]
  FMN + ATP + H(+) = FAD + diphosphate [RHEA:17237]
